Protein neddylation in Theileria equi strain WA

Class: Protein modification. Proteins placed by automatic annotation (unreviewed entries).

Other members. Genes: BEWA_045340 (L1LA19)
